TRNA-queuosine biosynthesis in Anaerotalea alkaliphila

Class: tRNA modification. Proteins placed by automatic annotation (unreviewed entries).

Member: tRNA-guanosine(34) preQ1 transglycosylase (EC 2.4.2.29). Genes: tgt (GXN74_07505, A0A7X5HVU7)
  7-aminomethyl-7-carbaguanine + guanosine(34) in tRNA = 7-aminomethyl-7-carbaguanosine(34) in tRNA + guanine [RHEA:24104]
Member: S-adenosylmethionine:tRNA ribosyltransferase-isomerase (EC 2.4.99.17). Genes: queA (GXN74_04955, A0A7X5KNU3)
  7-aminomethyl-7-carbaguanosine(34) in tRNA + S-adenosyl-L-methionine = epoxyqueuosine(34) in tRNA + adenine + L-methionine + 2 H(+) [RHEA:32155]
